MapMan bin: Solute transport > carrier-mediated transport > MFS superfamily > iron-regulated metal cation transporter (FPN)
Species: Chlamydomonas reinhardtii
Database: MapMan bin assignment (PLAZA 5.0)
Identifier: 24.2.2.13
Parent bin: Solute transport > carrier-mediated transport > MFS superfamily

Genes assigned to this bin (1):
- CHLRE_16g687000v5 (uncharacterized protein)
